Pathway: Notch signaling pathway - Cyprinus carpio (common carp)
KEGG pathway ccar04330
Organism: Cyprinus carpio (common carp) (Eukaryotes > Animals > Fishes > Cypriniformes)
Genes are placed on KEGG's reference pathway by orthology. The organism may not use every step.
Class: Environmental Information Processing > Signal transduction

The Notch signaling pathway is an evolutionarily conserved, intercellular signaling mechanism essential for proper embryonic development in all metazoan organisms in the Animal kingdom. The Notch proteins (Notch1-Notch4 in vertebrates) are single-pass receptors that are activated by the Delta (or Delta-like) and Jagged/Serrate families of membrane-bound ligands. They are transported to the plasma membrane as cleaved, but otherwise intact polypeptides. Interaction with ligand leads to two additional proteolytic cleavages that liberate the Notch intracellular domain (NICD) from the plasma membrane. The NICD translocates to the nucleus, where it forms a complex with the DNA binding protein CSL, displacing a histone deacetylase (HDAc)-co-repressor (CoR) complex from CSL. Components of an activation complex, such as MAML1 and histone acetyltransferases (HATs), are recruited to the NICD-CSL complex, leading to the transcriptional activation of Notch target genes.

## Interactions and regulation (reference wiring, genes placed by orthology)
  Key: -> activation, -| inhibition, => induced expression, =| repressed expression, --- binding, -+- dissociation, ..> indirect effect, -/- lost interaction, ... state change.
  lfng group (lfng, mfng, rfng, 109046565 [FNG], 109047918 [FNG]) -> notch2 group (notch2, notch3, 109062452 [NOTCH1], 109094995 [NOTCH2], 122133948 [NOTCH3]) (inhibition)
  notch2 group -> dtx3 group (dtx3, dtx2, dtx4a, 109051804 [DTX], 109051976 [DTX], 109052909 [DTX], 109055494 [DTX], 109065198 [DTX], 109075610 [DTX], 109076852 [DTX], 109082703 [DTX], 109083507 [DTX], 109090125 [DTX], si:dkey-3h3.3, 109094891 [DTX], 109097030 [DTX], 109101913 [DTX], 122134501 [DTX])
  notch2 group is linked to rbpjl group (rbpjl, rbpjb, rbpja, 109095406 [RBPSUH], 109109858 [RBPSUH]) via Notch intracellular domain
  rbpjl group => hes1 group (hes1, 109060055 [HES1], 109060072 [HES1], 109067370 [HES1], 109090474 [HES5], 109090475 [HES5], 109098846 [HES5], 122138869 [HES5]); 109050923 [HEY]/109066941 [HEY]
  dlb group (dlb, dlc, dll4, 109063409 [DLL], 109072150 [DLL]) -> notch2 group
  jag1a group (jag1a, jag1b, 109047023 [JAG1], 109099387 [JAG1], 109107332 [JAG1]) -> notch2 group (inhibition)
  adam17a group (adam17a, 109102614 [ADAM17], 109108207 [ADAM17], 109112776 [ADAM17]) -> notch2 group
  numb group (numb, numbl, 109067031 [NUMBL], 109071115 [NUMBL]) -| notch2 group
  itcha group (itcha, 109085814 [ITCH], 109106940 [ITCH], 109106943 [ITCH], 109109935 [ITCH]) -| notch2 group (ubiquitination)
  the complex of aph1b/zgc:114200/109092677 [APH1] + psen1 group (psen1, psen2, 109054589 [PSEN1], 109046774 [PSEN2]) + ncstn -> notch2 group
  crebbpa group (crebbpa, ep300a, 109061332 [EP300], 109061377 [EP300], 109076664 [EP300], 109082495 [EP300], 109088880 [EP300], 109088893 [EP300], 109093763 [EP300], 109067150 [PCAF], 109070203 [PCAF], 109094987 [PCAF], 109098452 [PCAF], 109098454 [PCAF]) -> rbpjl group
  dvl2 group (dvl2, 109060385 [DVL], 109061943 [DVL], 109065109 [DVL], 109073613 [DVL], 109079368 [DVL], 109082698 [DVL], 109094306 [DVL], 109098941 [DVL], 109101891 [DVL]) -| notch2 group
  109071183 [SPEN] group (109071183 [SPEN], 109098214 [SPEN], si:ch1073-335m2.2, 109102758 [SPEN]) -| rbpjl group
  the complex of 109057215 [HDAC1_2]/109086302 [HDAC1_2] + ctbp2a group (ctbp2a, ctbp2l, 109054612 [CTBP], 109071589 [CTBP], 109076604 [CTBP], 109076766 [CTBP], 109094151 [CTBP], 109104352 [CTBP]) -| rbpjl group
  109060055 [HES1] group (hes1, 109060055 [HES1], 109060072 [HES1], 109067370 [HES1]) -| rbpjl group
  the complex of 109057215 [HDAC1_2]/109086302 [HDAC1_2] + tle2b group (tle2b, tle3a, tle2a, 109055091 [GRO], 109060628 [GRO], 109093776 [GRO]) -| rbpjl group
  the complex of 109057215 [HDAC1_2]/109086302 [HDAC1_2] + 109095862 [CIR] + ncor2/109112920 [NCOR2] -| rbpjl group
  zmp:0000000926/109087395 [ATXN1]/109098885 [ATXN1] -| rbpjl group

## Genes
  dvl2 (109051749): segment polarity protein dishevelled [K02353]
  109060385: segment polarity protein dishevelled [K02353]
  109061943: segment polarity protein dishevelled [K02353]
  109065109: segment polarity protein dishevelled [K02353]
  109073613: segment polarity protein dishevelled [K02353]
  109079368: segment polarity protein dishevelled [K02353]
  109082698: segment polarity protein dishevelled [K02353]
  109094306: segment polarity protein dishevelled [K02353]
  109098941: segment polarity protein dishevelled [K02353]
  109101891: segment polarity protein dishevelled [K02353]
  109062452: LOW QUALITY PROTEIN: neurogenic locus notch homolog protein 1-like [K02599]
  ctbp2a (109053093): C-terminal-binding protein 2-like [K04496; EC 1.1.1.428]
  109054612: C-terminal-binding protein 1-like [K04496; EC 1.1.1.428]
  109071589: C-terminal-binding protein 1-like [K04496; EC 1.1.1.428]
  ctbp2l (109072585): LOW QUALITY PROTEIN: C-terminal binding protein 2, like [K04496; EC 1.1.1.428]
  109076604: C-terminal-binding protein 1-like [K04496; EC 1.1.1.428]
  109076766: uncharacterized protein LOC109076766 isoform X1 [K04496; EC 1.1.1.428]
  109094151: C-terminal-binding protein 1-like isoform X1 [K04496; EC 1.1.1.428]
  109104352: uncharacterized protein LOC109104352 [K04496; EC 1.1.1.428]
  tle2b (109046786): transducin-like enhancer protein 4 [K04497]
  tle3a (109055090): transducin-like enhancer protein 3-A isoform X1 [K04497]
  109055091: groucho [K04497]
  109060628: groucho [K04497]
  109093776: groucho [K04497]
  tle2a (109102486): transducin-like enhancer protein 2a isoform X1 [K04497]
  109061332: LOW QUALITY PROTEIN: CREB-binding protein-like [K04498; EC 2.3.1.48]
  109061377: LOW QUALITY PROTEIN: CREB-binding protein-like [K04498; EC 2.3.1.48]
  109076664: LOW QUALITY PROTEIN: histone acetyltransferase p300-like [K04498; EC 2.3.1.48]
  109082495: histone acetyltransferase p300-like isoform X1 [K04498; EC 2.3.1.48]
  109088880: LOW QUALITY PROTEIN: CREB-binding protein-like [K04498; EC 2.3.1.48]
  109088893: LOW QUALITY PROTEIN: CREB-binding protein-like [K04498; EC 2.3.1.48]
  crebbpa (109088895): CREB-binding protein isoform X1 [K04498; EC 2.3.1.48]
  109093763: histone acetyltransferase p300-like isoform X1 [K04498; EC 2.3.1.48]
  ep300a (109100085): histone acetyltransferase p300 isoform X1 [K04498; EC 2.3.1.48]
  psen1 (109054586): presenilin-1 [K04505; EC 3.4.23.-]
  109054589: presenilin-1-like [K04505; EC 3.4.23.-]
  109046774: presenilin-2 [K04522; EC 3.4.23.-]
  psen2 (109107333): presenilin-2-like [K04522; EC 3.4.23.-]
  itcha (109052845): LOW QUALITY PROTEIN: itchy E3 ubiquitin protein ligase a [K05632; EC 2.3.2.26]
  109085814: E3 ubiquitin-protein ligase Itchy homolog [K05632; EC 2.3.2.26]
  109106940: E3 ubiquitin-protein ligase Itchy-like isoform X1 [K05632; EC 2.3.2.26]
  109106943: E3 ubiquitin-protein ligase Itchy [K05632; EC 2.3.2.26]
  109109935: E3 ubiquitin-protein ligase Itchy-like isoform X1 [K05632; EC 2.3.2.26]
  109046565: LOW QUALITY PROTEIN: beta-1,3-N-acetylglucosaminyltransferase manic fringe-like [K05948; EC 2.4.1.222]
  109047918: beta-1,3-N-acetylglucosaminyltransferase lunatic fringe isoform X1 [K05948; EC 2.4.1.222]
  lfng (109063455): beta-1,3-N-acetylglucosaminyltransferase lunatic fringe-like [K05948; EC 2.4.1.222]
  mfng (109083482): beta-1,3-N-acetylglucosaminyltransferase manic fringe [K05948; EC 2.4.1.222]
  rfng (109099366): LOW QUALITY PROTEIN: beta-1,3-N-acetylglucosaminyltransferase radical fringe [K05948; EC 2.4.1.222]
  rfng (122133996): beta-1,3-N-acetylglucosaminyltransferase radical fringe [K05948; EC 2.4.1.222]
  dlb (109059730): delta-like protein B [K06051]
  109063409: delta-like protein C [K06051]
  109072150: LOW QUALITY PROTEIN: delta-like protein 4 [K06051]
  dlc (109104013): LOW QUALITY PROTEIN: delta-like protein C [K06051]
  dll4 (109112204): delta-like protein 4 [K06051]
  109047023: protein jagged-1a [K06052]
  jag1a (109049390): LOW QUALITY PROTEIN: protein jagged-1a [K06052]
  jag1b (109099121): protein jagged-1b [K06052]
  109099387: LOW QUALITY PROTEIN: protein jagged-1b-like [K06052]
  109107332: LOW QUALITY PROTEIN: protein jagged-1a-like [K06052]
  rbpjl (109052603): recombining binding protein suppressor of hairless [K06053]
  rbpjb (109093399): recombining binding protein suppressor of hairless [K06053]
  109095406: recombining binding protein suppressor of hairless [K06053]
  rbpja (109095451): recombining binding protein suppressor of hairless [K06053]
  109109858: recombining binding protein suppressor of hairless [K06053]
  109060055: transcription factor HES-4-B-like [K06054]
  109060072: transcription factor HES-4-B-like [K06054]
  109067370: transcription factor HES-1-like [K06054]
  hes1 (109083613): transcription factor HES-1 [K06054]
  109090474: transcription factor HES-5-like [K06055]
  109090475: transcription factor HES-5-like [K06055]
  109098846: transcription factor HES-5-like [K06055]
  122138869: transcription factor HES-5-like [K06055]
  109067031: numb-like protein [K06057]
  109071115: protein numb homolog [K06057]
  numb (109087857): protein numb homolog isoform X1 [K06057]
  numbl (109103129): LOW QUALITY PROTEIN: numb-like protein [K06057]
  109051804: E3 ubiquitin-protein ligase DTX4-like [K06058; EC 2.3.2.27]
  109051976: LOW QUALITY PROTEIN: probable E3 ubiquitin-protein ligase DTX3 [K06058; EC 2.3.2.27]
  109052909: E3 ubiquitin-protein ligase DTX1-like [K06058; EC 2.3.2.27]
  109055494: E3 ubiquitin-protein ligase DTX4-like [K06058; EC 2.3.2.27]
  dtx3 (109062562): probable E3 ubiquitin-protein ligase DTX3 isoform X1 [K06058; EC 2.3.2.27]
  109065198: LOW QUALITY PROTEIN: E3 ubiquitin-protein ligase DTX4-like [K06058; EC 2.3.2.27]
  109075610: E3 ubiquitin-protein ligase DTX3L-like [K06058; EC 2.3.2.27]
  109076852: E3 ubiquitin-protein ligase DTX3L-like [K06058; EC 2.3.2.27]
  109082703: E3 ubiquitin-protein ligase DTX3L-like isoform X1 [K06058; EC 2.3.2.27]
  109083507: E3 ubiquitin-protein ligase DTX1-like [K06058; EC 2.3.2.27]
  dtx2 (109087845): probable E3 ubiquitin-protein ligase DTX2 isoform X1 [K06058; EC 2.3.2.27]
  109090125: probable E3 ubiquitin-protein ligase DTX2 [K06058; EC 2.3.2.27]
  si:dkey-3h3.3 (109091311): uncharacterized protein LOC109091311 [K06058; EC 2.3.2.27]
  dtx4a (109093999): E3 ubiquitin-protein ligase DTX4a [K06058; EC 2.3.2.27]
  109094891: E3 ubiquitin-protein ligase DTX1-like [K06058; EC 2.3.2.27]
  109097030: E3 ubiquitin-protein ligase DTX3L-like isoform X1 [K06058; EC 2.3.2.27]
  109101913: E3 ubiquitin-protein ligase DTX3L-like [K06058; EC 2.3.2.27]
  122134501: E3 ubiquitin-protein ligase DTX3L-like [K06058; EC 2.3.2.27]
  109102614: disintegrin and metalloproteinase domain-containing protein 17-like [K06059; EC 3.4.24.86]
  109108207: disintegrin and metalloproteinase domain-containing protein 17-like isoform X1 [K06059; EC 3.4.24.86]
  109112776: disintegrin and metalloproteinase domain-containing protein 17-like isoform X1 [K06059; EC 3.4.24.86]
  adam17a (122148182): disintegrin and metalloproteinase domain-containing protein 17a isoform X1 [K06059; EC 3.4.24.86]
  109067150: LOW QUALITY PROTEIN: histone acetyltransferase KAT2A-like [K06062; EC 2.3.1.48]
  109070203: LOW QUALITY PROTEIN: histone acetyltransferase KAT2A-like [K06062; EC 2.3.1.48]
  109094987: histone acetyltransferase KAT2A-like [K06062; EC 2.3.1.48]
  109098452: histone acetyltransferase KAT2B-like [K06062; EC 2.3.1.48]
  109098454: histone acetyltransferase KAT2B-like [K06062; EC 2.3.1.48]
  ncor2 (109077172): nuclear receptor corepressor 2-like isoform X1 [K06065]
  109112920: nuclear receptor corepressor 2 isoform X1 [K06065]
  109095862: CBF1 interacting corepressor [K06066]
  109057215: probable histone deacetylase 1-B [K06067; EC 3.5.1.98]
  109086302: LOW QUALITY PROTEIN: probable histone deacetylase 1-B [K06067; EC 3.5.1.98]
  ncstn (109057903): nicastrin [K06171]
  zgc:114200 (109061639): gamma-secretase subunit APH-1 [K06172]
  109092677: gamma-secretase subunit APH-1 [K06172]
  aph1b (109093175): gamma-secretase subunit APH-1 [K06172]
  109050923: hairy/enhancer-of-split related with YRPW motif protein 2-like [K09091]
  109066941: hairy/enhancer-of-split related with YRPW motif-like protein [K09091]
  109094995: Notch 2 [K20994]
  notch2 (109101757): Notch 2 [K20994]
  notch3 (109093256): Notch 3 [K20995]
  122133948: Notch 3 [K20995]
  109087395: ataxin-1-like [K23616]
  109098885: uncharacterized protein LOC109098885 [K23616]
  zmp:0000000926 (109113626): ataxin-1 [K23616]
  109071183: LOW QUALITY PROTEIN: msx2-interacting protein-like [K25100]
  109098214: msx2-interacting protein-like isoform X1 [K25100]
  si:ch1073-335m2.2 (109102755): msx2-interacting protein isoform X1 [K25100]
  109102758: msx2-interacting protein-like isoform X1 [K25100]
